MapMan bin: RNA biosynthesis > RNA polymerase II-dependent transcription > transcription elongation > SPT6-IWS1 transcription elongation complex
Species: Brachypodium distachyon
Database: MapMan bin assignment (PLAZA 5.0)
Identifier: 15.3.5.4
Parent bin: RNA biosynthesis > RNA polymerase II-dependent transcription > transcription elongation
Child terms with annotated genes: RNA biosynthesis > RNA polymerase II-dependent transcription > transcription elongation > SPT6-IWS1 transcription elongation complex > component SPT6 (2); RNA biosynthesis > RNA polymerase II-dependent transcription > transcription elongation > SPT6-IWS1 transcription elongation complex > component IWS1 (1)

RNA biosynthesis > RNA polymerase II-dependent transcription > transcription elongation > SPT6-IWS1 transcription elongation complex > component SPT6 (2):
LOC100823557, LOC100825683

RNA biosynthesis > RNA polymerase II-dependent transcription > transcription elongation > SPT6-IWS1 transcription elongation complex > component IWS1 (1):
- LOC100837075 (protein IWS1 homolog 1)
